Organism: Schleiferilactobacillus perolens DSM 12744. Proteins placed by automatic annotation (unreviewed entries).

Sub-pathway: L-seryl-tRNA(Sec) from L-serine and tRNA(Sec)
Step 1 of 1: serine--tRNA ligase (EC 6.1.1.11). Genes: serS (FD09_GL000563, A0A0R1N348)
  tRNA(Ser) + L-serine + ATP = L-seryl-tRNA(Ser) + AMP + diphosphate + H(+) [RHEA:12292]
  tRNA(Sec) + L-serine + ATP = L-seryl-tRNA(Sec) + AMP + diphosphate + H(+) [RHEA:42580]

Pathway: selenocysteinyl-tRNA(Sec) biosynthesis (aminoacyl-trna biosynthesis) in Schleiferilactobacillus perolens DSM 12744.
